Lipoprotein biosynthesis (signal peptide cleavage) in Flavobacterium aquariorum

Class: Protein modification. Proteins placed by automatic annotation (unreviewed entries).

Other members. Genes: lspA (DOS84_00985, A0A2W7TXE3)
